Organism: Calditerrivibrio nitroreducens DSM 19672, genome GCF_000183405.1 (Deferribacterota); 4 of 8 orthologous groups of one pathway present.

- PdxB, 4-phosphoerythronate dehydrogenase (COG1052; EC 1.1.1.290): CALNI_RS01010 (WP_013450336.1, 316 aa)
- dxs, Deoxyxylulose-5-phosphate synthase (COG1154; EC 2.2.1.7): CALNI_RS01355 (WP_013450405.1, 620 aa)
- pdxA, 4-hydroxy-L-threonine phosphate dehydrogenase PdxA (COG1995; EC 1.1.1.262): CALNI_RS03855 (WP_013450896.1, 313 aa)
- pdxJ, Pyridoxine 5'-phosphate synthase PdxJ (COG0854; EC 2.6.99.2): CALNI_RS07260 (WP_013451559.1, 243 aa)
Not found in this genome: pdxK (COG2240), pdxH (COG0259), SNZ1 (COG0214), SNZ2 (COG0311)

Pathway or system: Pyridoxal phosphate biosynthesis.
